Organism: Pistricoccus aurantiacus. Proteins placed by automatic annotation (unreviewed entries).

Member: glycine hydroxymethyltransferase (EC 2.1.2.1). Genes: glyA (FGL86_03285, A0A5B8SWI7)
  (6R)-5,10-methylene-5,6,7,8-tetrahydrofolate + glycine + H2O = (6S)-5,6,7,8-tetrahydrofolate + L-serine [RHEA:15481]
Member: methylenetetrahydrofolate reductase (NADH) (EC 1.5.1.54); methylenetetrahydrofolate reductase [NAD(P)H] (EC 1.5.1.20). Genes: metF (FGL86_02665, A0A5B8STM4)
  (6S)-5-methyl-5,6,7,8-tetrahydrofolate + NAD(+) = (6R)-5,10-methylene-5,6,7,8-tetrahydrofolate + NADH + H(+) [RHEA:19821]
Member: methylenetetrahydrofolate dehydrogenase (NADP(+)) (EC 1.5.1.5); methenyltetrahydrofolate cyclohydrolase (EC 3.5.4.9). Genes: folD (FGL86_12735, A0A5B8SRT2)
  (6R)-5,10-methylene-5,6,7,8-tetrahydrofolate + NADP(+) = (6R)-5,10-methenyltetrahydrofolate + NADPH [RHEA:22812]
  (6R)-5,10-methenyltetrahydrofolate + H2O = (6R)-10-formyltetrahydrofolate + H(+) [RHEA:23700]

Pathway: tetrahydrofolate interconversion (one-carbon metabolism) in Pistricoccus aurantiacus.
